Glycolysis / Gluconeogenesis - Cellulosilyticum lentocellum
KEGG pathway cle00010
Organism: Cellulosilyticum lentocellum (Prokaryotes > Bacteria > Clostridia > Cellulosilyticum)
The steps and any description are KEGG's general ones. This genome's genes are matched to them by orthology.
Class: Metabolism > Carbohydrate metabolism

Glycolysis (Embden-Meyerhof pathway), glucose => pyruvate (module M00001, complete in this genome)
1) alpha-D-Glucose => alpha-D-Glucose 6-phosphate. ATP + alpha-D-Glucose <=> ADP + alpha-D-Glucose 6-phosphate (R01786, EC 2.7.1.2). Catalysed by glucokinase: Clole_1649.
2) alpha-D-Glucose 6-phosphate <=> D-Fructose 6-phosphate (R13199, EC 5.3.1.9). Catalysed by glucose-6-phosphate isomerase: Clole_1062.
3) D-Fructose 6-phosphate => D-Fructose 1,6-bisphosphate. ATP + D-Fructose 6-phosphate <=> ADP + D-Fructose 1,6-bisphosphate (R00756, EC 2.7.1.11). Catalysed by 6-phosphofructokinase 1: Clole_2584; ATP-dependent phosphofructokinase / diphosphate-dependent phosphofructokinase: Clole_2600.
4) D-Fructose 1,6-bisphosphate <=> Glycerone phosphate + D-Glyceraldehyde 3-phosphate (R01068, EC 4.1.2.13). Catalysed by fructose-bisphosphate aldolase, class II: Clole_1453.
5) Glycerone phosphate <=> D-Glyceraldehyde 3-phosphate. D-Glyceraldehyde 3-phosphate <=> Glycerone phosphate (R01015, EC 5.3.1.1). Catalysed by triosephosphate isomerase (TIM): Clole_2833.
6) D-Glyceraldehyde 3-phosphate <=> 3-Phospho-D-glyceroyl phosphate. D-Glyceraldehyde 3-phosphate + Orthophosphate + NAD+ <=> 3-Phospho-D-glyceroyl phosphate + NADH + H+ (R01061, EC 1.2.1.12). Catalysed by glyceraldehyde 3-phosphate dehydrogenase (phosphorylating): Clole_2835.
7) 3-Phospho-D-glyceroyl phosphate <=> 3-Phospho-D-glycerate. ATP + 3-Phospho-D-glycerate <=> ADP + 3-Phospho-D-glyceroyl phosphate (R01512, EC 2.7.2.3). Catalysed by phosphoglycerate kinase: Clole_2834.
8) 3-Phospho-D-glycerate <=> 2-Phospho-D-glycerate. 2-Phospho-D-glycerate <=> 3-Phospho-D-glycerate (R01518, EC 5.4.2.12). Catalysed by 2,3-bisphosphoglycerate-independent phosphoglycerate mutase: Clole_2832; 2,3-bisphosphoglycerate-independent phosphoglycerate mutase: Clole_1611.
9) 2-Phospho-D-glycerate <=> Phosphoenolpyruvate. 2-Phospho-D-glycerate <=> Phosphoenolpyruvate + H2O (R00658, EC 4.2.1.11). Catalysed by enolase 1/2/3: Clole_2829.
10) Phosphoenolpyruvate => Pyruvate. ATP + Pyruvate <=> ADP + Phosphoenolpyruvate (R00200, EC 2.7.1.40). Catalysed by pyruvate kinase: Clole_2251, Clole_1021, Clole_2583.

Gluconeogenesis, oxaloacetate => fructose-6P (module M00003, complete in this genome)
1) Oxaloacetate => Phosphoenolpyruvate. ATP + Oxaloacetate <=> ADP + Phosphoenolpyruvate + CO2 (R00341, EC 4.1.1.49). Catalysed by phosphoenolpyruvate carboxykinase (ATP): Clole_0617.
2) Phosphoenolpyruvate <=> 2-Phospho-D-glycerate. Reaction R00658 (Clole_2829), as in step 9 of module M00001.
3) 2-Phospho-D-glycerate <=> 3-Phospho-D-glycerate. Reaction R01518 (Clole_2832, Clole_1611), as in step 8 of module M00001.
4) 3-Phospho-D-glycerate <=> 3-Phospho-D-glyceroyl phosphate. Reaction R01512 (Clole_2834), as in step 7 of module M00001.
5) 3-Phospho-D-glyceroyl phosphate <=> D-Glyceraldehyde 3-phosphate. Reaction R01061 (Clole_2835), as in step 6 of module M00001.
6) D-Glyceraldehyde 3-phosphate <=> Glycerone phosphate. Reaction R01015 (Clole_2833), as in step 5 of module M00001.
7) Glycerone phosphate + D-Glyceraldehyde 3-phosphate <=> D-Fructose 1,6-bisphosphate. Reaction R01068 (Clole_1453), as in step 4 of module M00001.
8) D-Fructose 1,6-bisphosphate => D-Fructose 6-phosphate. D-Fructose 1,6-bisphosphate + H2O <=> D-Fructose 6-phosphate + Orthophosphate (R00762, EC 3.1.3.11). Catalysed by fructose-1,6-bisphosphatase III: Clole_2999.

Further reactions
* Pyruvate <=> Acetyl-CoA. 2 Reduced ferredoxin + Acetyl-CoA + CO2 + 2 H+ <=> 2 Oxidized ferredoxin + Pyruvate + CoA (R01196, EC 1.2.7.1). Catalysed by pyruvate ferredoxin oxidoreductase alpha subunit: Clole_4160; pyruvate ferredoxin oxidoreductase beta subunit: Clole_4159; pyruvate ferredoxin oxidoreductase delta subunit: Clole_4161; pyruvate ferredoxin oxidoreductase gamma subunit: Clole_4162; pyruvate-ferredoxin/flavodoxin oxidoreductase: Clole_2027, Clole_1006, Clole_1004.
* alpha-D-Glucose <=> beta-D-Glucose (R01602, EC 5.1.3.3). Catalysed by aldose 1-epimerase: Clole_2965, Clole_0530.
* beta-D-Glucose => beta-D-Glucose 6-phosphate. ATP + beta-D-Glucose <=> ADP + beta-D-Glucose 6-phosphate (R01600, EC 2.7.1.2). Catalysed by glucokinase: Clole_1649.
* alpha-D-Glucose 6-phosphate <=> beta-D-Glucose 6-phosphate (R02739, EC 5.3.1.9). Catalysed by glucose-6-phosphate isomerase: Clole_1062.
* alpha-D-Glucose 6-phosphate <=> beta-D-Fructose 6-phosphate (R02740, EC 5.3.1.9). Catalysed by glucose-6-phosphate isomerase: Clole_1062.
* D-Fructose 6-phosphate <=> D-Fructose 1,6-bisphosphate. Diphosphate + D-Fructose 6-phosphate <=> Orthophosphate + D-Fructose 1,6-bisphosphate (R00764, EC 2.7.1.90). Catalysed by ATP-dependent phosphofructokinase / diphosphate-dependent phosphofructokinase: Clole_2600.
* D-Glyceraldehyde 3-phosphate => 3-Phospho-D-glycerate. D-Glyceraldehyde 3-phosphate + NADP+ + H2O <=> 3-Phospho-D-glycerate + NADPH + H+ (R01058, EC 1.2.1.9). Catalysed by glyceraldehyde-3-phosphate dehydrogenase (NADP+): Clole_3958.
* Pyruvate <=> Phosphoenolpyruvate. ATP + Pyruvate + Orthophosphate <=> AMP + Phosphoenolpyruvate + Diphosphate (R00206, EC 2.7.9.1). Catalysed by pyruvate, orthophosphate dikinase: Clole_2358.
* Acetaldehyde <=> Acetate. Acetaldehyde + NAD+ + H2O <=> Acetate + NADH + H+ (R00710, EC 1.2.1.3). Catalysed by aldehyde dehydrogenase (NAD+): Clole_2175.
* (S)-Lactate <=> Pyruvate. (S)-Lactate + NAD+ <=> Pyruvate + NADH + H+ (R00703, EC 1.1.1.27). Catalysed by L-lactate dehydrogenase: Clole_1690.
* Ethanol <=> Acetaldehyde. Ethanol + NAD+ <=> Acetaldehyde + NADH + H+ (R00754, EC 1.1.1.1). Catalysed by acetaldehyde dehydrogenase / alcohol dehydrogenase: Clole_0779, Clole_3867.
* D-Glucose 1-phosphate <=> alpha-D-Glucose 6-phosphate (R00959, EC 5.4.2.2). Catalysed by phosphoglucomutase: Clole_4133.
* D-Glucose => alpha-D-Glucose 6-phosphate. Protein N(pi)-phospho-L-histidine + D-Glucose <=> Protein histidine + alpha-D-Glucose 6-phosphate (R02738, EC 2.7.1.199). Catalysed by glucose PTS system EIICBA or EIICB component: Clole_0311, Clole_1200.
* Salicin 6-phosphate => beta-D-Glucose 6-phosphate. Salicin 6-phosphate + H2O <=> Salicyl alcohol + beta-D-Glucose 6-phosphate (R05134, EC 3.2.1.86). Catalysed by 6-phospho-beta-glucosidase: Clole_3922.
* Arbutin 6-phosphate => beta-D-Glucose 6-phosphate. Arbutin 6-phosphate + H2O <=> Hydroquinone + beta-D-Glucose 6-phosphate (R05133, EC 3.2.1.86). Catalysed by 6-phospho-beta-glucosidase: Clole_3922.

Modules complete in this genome
* Glycolysis, core module involving three-carbon compounds (M00002)
* Gluconeogenesis, oxaloacetate => fructose-6P (M00003)
* Glycolysis (Embden-Meyerhof pathway), glucose => pyruvate (M00001)
* Pyruvate oxidation, pyruvate => acetyl-CoA (M00307)
